Organism: Fonsecaea nubica. Proteins placed by automatic annotation (unreviewed entries).

Member: deoxyhypusine monooxygenase (EC 1.14.99.29). Genes: LIA1 (AYO20_07452, A0A178CTV0)
  [eIF5A protein]-deoxyhypusine + AH2 + O2 = [eIF5A protein]-hypusine + A + H2O [RHEA:14101]

Pathway: eIF5A hypusination (protein modification) in Fonsecaea nubica.
